# Protein biosynthesis > organelle machinery > mitochondrial ribosome > small ribosomal subunit proteome > component mtRPS5

Organism: Utricularia gibba
Source: MapMan bin assignment (PLAZA 5.0)

Genes assigned to this bin (1):
- unitig_736.g22500

Identifier: 17.7.1.2.4
Parent bin: Protein biosynthesis > organelle machinery > mitochondrial ribosome > small ribosomal subunit proteome
